Organism: Oryza sativa Japonica Group
Source: MapMan bin assignment (MapMan store resource 541)

Genes assigned to this bin (9):
- LOC4330644 (peroxygenase)
- LOC4332103 (peroxygenase)
- LOC4336376 (peroxygenase-like)
- LOC107275967 (probable peroxygenase 4)
- LOC4340664 (probable peroxygenase 5)
- LOC4330643 (probable peroxygenase 5)
- LOC4340663 (probable peroxygenase 4)
- LOC4340665 (probable peroxygenase 4)
- LOC9267086 (peroxygenase)

MapMan bin: Lipid metabolism > lipid droplet-associated activities > peroxygenase (CALEOSIN/CLO/PXG)
Identifier: 5.8.3
Parent bin: Lipid metabolism > lipid droplet-associated activities
